Glycerolipid metabolism - Vibrio anguillarum NB10
KEGG pathway vau00561
Organism: Vibrio anguillarum NB10 (Prokaryotes > Bacteria > other Gammaproteobacteria > Vibrio)
Genes are placed on KEGG's reference pathway by orthology. The organism may not use every step.
Class: Metabolism > Lipid metabolism

Acylglycerol degradation (module M00098, partly present)
1) Triacylglycerol => 1,2-Diacyl-sn-glycerol. Triacylglycerol + H2O <=> 1,2-Diacyl-sn-glycerol + Fatty acid (R02250, EC 3.1.1.3). Catalysed by triacylglycerol lipase: llpA (VANGNB10_cII0217).
2) 1,2-Diacyl-sn-glycerol => 1-Acylglycerol. 1,2-Diacyl-sn-glycerol + H2O <=> 1-Acylglycerol + Fatty acid (R02687, EC 3.1.1.3). Catalysed by triacylglycerol lipase: llpA.
3) 1-Acylglycerol => Glycerol. Reaction R01351. No gene is listed for this step.

Further reactions
  sn-Glycerol 3-phosphate => 1-Acyl-sn-glycerol 3-phosphate. sn-Glycerol 3-phosphate + Acyl-CoA <=> 1-Acyl-sn-glycerol 3-phosphate + CoA (R00851, EC 2.3.1.15). Catalysed by glycerol-3-phosphate O-acyltransferase: plsB (VANGNB10_cI0110c).
  1-Acyl-sn-glycerol 3-phosphate => Phosphatidate. Phosphatidate + CoA <=> 1-Acyl-sn-glycerol 3-phosphate + Acyl-CoA (R02241, EC 2.3.1.51). Catalysed by 1-acyl-sn-glycerol-3-phosphate acyltransferase: plsC (VANGNB10_cI2270c).
  Glycerol => sn-Glycerol 3-phosphate. ATP + Glycerol <=> ADP + sn-Glycerol 3-phosphate (R00847, EC 2.7.1.30). Catalysed by glycerol kinase: glpK (VANGNB10_cII0706c).
  Acyl phosphate + sn-Glycerol 3-phosphate => 1-Acyl-sn-glycerol 3-phosphate. Acyl phosphate + sn-Glycerol 3-phosphate <=> 1-Acyl-sn-glycerol 3-phosphate + Orthophosphate (R12241, EC 2.3.1.275). Catalysed by acyl phosphate:glycerol-3-phosphate acyltransferase: plsY (VANGNB10_cI0429c).
  1,2-Diacyl-sn-glycerol => Phosphatidate. ATP + 1,2-Diacyl-sn-glycerol <=> ADP + Phosphatidate (R02240, EC 2.7.1.107). Catalysed by diacylglycerol kinase (ATP): dgkA-1 (VANGNB10_cI0577c), dgkA-2 (VANGNB10_cI1210c), dgkA (VANGNB10_cII0800).
  Digalactosyl-diacylglycerol => 1,2-Diacyl-3-beta-D-galactosyl-sn-glycerol. Digalactosyl-diacylglycerol + H2O <=> 1,2-Diacyl-3-beta-D-galactosyl-sn-glycerol + D-Galactose (R04470, EC 3.2.1.22). Catalysed by alpha-galactosidase: galA (VANGNB10_cI1117).
  1,2-Diacyl-sn-glycerol => 1,2-Diacyl-3-alpha-D-glucosyl-sn-glycerol. UDP-glucose + 1,2-Diacyl-sn-glycerol <=> UDP + 1,2-Diacyl-3-alpha-D-glucosyl-sn-glycerol (R10850, EC 2.4.1.337). Catalysed by 1,2-diacylglycerol 3-alpha-glucosyltransferase: VANGNB10_cI0802.
  D-Glycerate => 2-Phospho-D-glycerate. D-Glycerate + ATP <=> 2-Phospho-D-glycerate + ADP (R08572, EC 2.7.1.165). Catalysed by glycerate 2-kinase: glxK (VANGNB10_cI0502c).
  Acyl-[acyl-carrier protein] => Acyl phosphate. Acyl-[acyl-carrier protein] + Orthophosphate <=> Acyl phosphate + Acyl-carrier protein (R12240, EC 2.3.1.274). Catalysed by phosphate acyltransferase: plsX (VANGNB10_cI1837c).
